Organism: Geodermatophilus siccatus. Proteins placed by automatic annotation (unreviewed entries).

Member: D-glycero-beta-D-manno-heptose 1-phosphate adenylyltransferase (EC 2.7.7.70). Genes: SAMN05660642_02759 (A0A1G9U3F1)
  D-glycero-beta-D-manno-heptose 1-phosphate + ATP + H(+) = ADP-D-glycero-beta-D-manno-heptose + diphosphate [RHEA:27465]

Pathway: LPS core biosynthesis (bacterial outer membrane biogenesis) in Geodermatophilus siccatus.
